NAD biosynthesis in Imperialibacter roseus P4T

Genome GCF_032999765.1 (Bacteroidota); 6 of 9 orthologous groups present.

- NadC, Nicotinate-nucleotide pyrophosphorylase (COG0157; EC 2.4.2.19): RT717_RS22565 (WP_317488611.1, 287 aa)
  nicotinate beta-D-ribonucleotide + CO2 + diphosphate = quinolinate + 5-phospho-alpha-D-ribose 1-diphosphate + 2 H(+)
- PncB, Nicotinate phosphoribosyltransferase (COG1488; EC 6.3.4.21): RT717_RS06715 (WP_317490971.1, 492 aa)
  5-phospho-alpha-D-ribose 1-diphosphate + nicotinate + ATP + H2O = nicotinate beta-D-ribonucleotide + ADP + phosphate + diphosphate
- NadD, Nicotinate mononucleotide adenylyltransferase (COG1057; EC 2.7.7.18): RT717_RS19230 (WP_317487979.1, 190 aa)
  nicotinate beta-D-ribonucleotide + ATP + H(+) = deamido-NAD(+) + diphosphate
- NadE, NAD+ synthase (COG0171; EC 6.3.1.5): RT717_RS02935 (WP_317490249.1, 613 aa)
  deamido-NAD(+) + NH4(+) + ATP = AMP + diphosphate + NAD(+) + H(+)
- PncC, Nicotinamide mononucleotide deamidase (COG1546; EC 3.5.1.42): RT717_RS14940 (WP_317487185.1, 420 aa)
  beta-nicotinamide D-ribonucleotide + H2O = nicotinate beta-D-ribonucleotide + NH4(+)
- NadR3, Ribosylnicotinamide kinase (COG3172; EC 2.7.1.22): RT717_RS25725 (WP_317489200.1, 171 aa)
  beta-nicotinamide D-riboside + ATP = beta-nicotinamide D-ribonucleotide + ADP + H(+)
Not found in this genome: NadB (COG0029), NadA (COG0379), NadR (COG1056)
